EMBL GEMs Bartonella taylorii 8TBB: Central Metabolism
Organism: Bartonella taylorii 8TBB
3 reactions and 3 genes.
The model file names no subsystems; reactions are grouped by the subsystem or pathway that their identifiers have in BiGG, VMH, KEGG or MetaCyc, so a group may be only a fragment of its pathway.

reaction | equation | compartment | EC | gene rule | PMID
G3PD: Glycerol-3-phosphate dehydrogenase (FAD) | Flavin adenine dinucleotide oxidized + Glycerol 3-phosphate -> Dihydroxyacetone phosphate + Flavin adenine dinucleotide reduced | cytosol | 1.1.99.5 | WP_004859880.1 | -
INS2D: Inositol 2-dehydrogenase | Myo-Inositol + Nicotinamide adenine dinucleotide -> H+ + Nicotinamide adenine dinucleotide - reduced + 2-Inosose | cytosol | 1.1.1.18 | WP_004859656.1 | -
PPDK: Pyruvate,phosphate dikinase. | ATP + Phosphate + Pyruvate -> AMP + H+ + Phosphoenolpyruvate + Diphosphate | cytosol | 2.7.9.1 | WP_004860878.1 | -

Genes: WP_004859880.1, WP_004859656.1, WP_004860878.1